TRNA-queuosine biosynthesis in Sphaerotilus hippei

Class: tRNA modification. Proteins placed by automatic annotation (unreviewed entries).

Member: preQ1 synthase (EC 1.7.1.13). Genes: queF (C7444_10310, A0A318HB42)
  7-aminomethyl-7-carbaguanine + 2 NADP(+) = 7-cyano-7-carbaguanine + 2 NADPH + 3 H(+) [RHEA:13409]
Member: tRNA-guanosine(34) preQ1 transglycosylase (EC 2.4.2.29). Genes: tgt (C7444_10724, A0A318H0E4)
  7-aminomethyl-7-carbaguanine + guanosine(34) in tRNA = 7-aminomethyl-7-carbaguanosine(34) in tRNA + guanine [RHEA:24104]
Member: S-adenosylmethionine:tRNA ribosyltransferase-isomerase (EC 2.4.99.17). Genes: queA (C7444_10746, A0A318H0D6)
  7-aminomethyl-7-carbaguanosine(34) in tRNA + S-adenosyl-L-methionine = epoxyqueuosine(34) in tRNA + adenine + L-methionine + 2 H(+) [RHEA:32155]
Member: epoxyqueuosine reductase (EC 1.17.99.6). Genes: queG (C7444_107116, A0A318H0K4)
  epoxyqueuosine(34) in tRNA + AH2 = queuosine(34) in tRNA + A + H2O [RHEA:32159]
